Pinene, camphor and geraniol degradation - Nonomuraea gerenzanensis
KEGG pathway ngn00907
Organism: Nonomuraea gerenzanensis (Prokaryotes > Bacteria > Actinomycetota > Nonomuraea)
Derived from the reference map by orthology, which does not show that the pathway is active here.
Only part of this genome's gene assignments is listed here.
Class: Metabolism > Metabolism of terpenoids and polyketides

[Reactions]
  7-Methyl-3-oxo-6-octenoyl-CoA => 5-Methylhex-4-enoyl-CoA. 7-Methyl-3-oxo-6-octenoyl-CoA + CoA <=> 5-Methylhex-4-enoyl-CoA + Acetyl-CoA (R08091, EC 2.3.1.16). Catalysed by acetyl-CoA acyltransferase: LCN96_41245.
  5-Methyl-3-oxo-4-hexenoyl-CoA => 3-Methylcrotonyl-CoA. 5-Methyl-3-oxo-4-hexenoyl-CoA + CoA <=> 3-Methylcrotonyl-CoA + Acetyl-CoA (R08095, EC 2.3.1.16). Catalysed by acetyl-CoA acyltransferase: LCN96_41245.
